Ubiquinone and other terpenoid-quinone biosynthesis - Pimephales promelas (fathead minnow)
KEGG pathway pprm00130
Organism: Pimephales promelas (fathead minnow) (Eukaryotes > Animals > Fishes > Cypriniformes)
Genes are placed on KEGG's reference pathway by orthology. The organism may not use every step.
Class: Metabolism > Metabolism of cofactors and vitamins

## Ubiquinone biosynthesis, eukaryotes, 4-hydroxybenzoate + polyprenyl-PP => ubiquinone (module M00128, complete in this genome)
(1) 4-Hydroxybenzoate + all-trans-Polyprenyl diphosphate => 4-Hydroxy-3-polyprenylbenzoate. all-trans-Polyprenyl diphosphate + 4-Hydroxybenzoate <=> 4-Hydroxy-3-polyprenylbenzoate + Diphosphate (R05000, EC 2.5.1.39). Catalysed by 4-hydroxybenzoate polyprenyltransferase: coq2 (120472045).
(2) 4-Hydroxy-3-polyprenylbenzoate => 3,4-Dihydroxy-5-polyprenylbenzoate. 4-Hydroxy-3-polyprenylbenzoate + 2 Reduced [2Fe-2S] ferredoxin + Oxygen + 2 H+ <=> 3,4-Dihydroxy-5-polyprenylbenzoate + 2 Oxidized [2Fe-2S] ferredoxin + H2O (R08770, EC 1.14.15.45). Catalysed by 4-hydroxy-3-polyprenylbenzoate 5-hydroxylase / 2-methoxy-6-polyprenylphenol 4-hydroxylase: coq6 (120476045).
(3) 3,4-Dihydroxy-5-polyprenylbenzoate => 3-Methoxy-4-hydroxy-5-polyprenylbenzoate. 3,4-Dihydroxy-5-polyprenylbenzoate + S-Adenosyl-L-methionine <=> 3-Methoxy-4-hydroxy-5-polyprenylbenzoate + S-Adenosyl-L-homocysteine (R08771, EC 2.1.1.114). Catalysed by polyprenyldihydroxybenzoate methyltransferase / 3-demethylubiquinol 3-O-methyltransferase: coq3 (120484812).
(4) 3-Methoxy-4-hydroxy-5-polyprenylbenzoate => 2-Polyprenyl-6-methoxyphenol. 3-Methoxy-4-hydroxy-5-polyprenylbenzoate <=> 2-Polyprenyl-6-methoxyphenol + CO2 (R08772, EC 4.1.1.130). Catalysed by 4-hydroxy-3-methoxy-5-polyprenylbenzoate decarboxylase: coq4 (120471955).
(5) 2-Polyprenyl-6-methoxyphenol => 2-Methoxy-6-all-trans-polyprenyl-1,4-benzoquinol. 2-Polyprenyl-6-methoxyphenol + 2 Reduced [2Fe-2S] ferredoxin + Oxygen + 2 H+ <=> 2-Methoxy-6-all-trans-polyprenyl-1,4-benzoquinol + 2 Oxidized [2Fe-2S] ferredoxin + H2O (R13426, EC 1.14.15.46). Catalysed by 4-hydroxy-3-polyprenylbenzoate 5-hydroxylase / 2-methoxy-6-polyprenylphenol 4-hydroxylase: coq6.
(6) 2-Methoxy-6-all-trans-polyprenyl-1,4-benzoquinol => 5-Methoxy-2-methyl-3-(all-trans-polyprenyl)benzene-1,4-diol. S-Adenosyl-L-methionine + 2-Methoxy-6-all-trans-polyprenyl-1,4-benzoquinol <=> S-Adenosyl-L-homocysteine + 5-Methoxy-2-methyl-3-(all-trans-polyprenyl)benzene-1,4-diol (R09737, EC 2.1.1.201). Catalysed by 2-methoxy-6-polyprenyl-1,4-benzoquinol methylase: coq5 (120488918).
(7) 5-Methoxy-2-methyl-3-(all-trans-polyprenyl)benzene-1,4-diol <=> 2-Polyprenyl-3-methyl-6-methoxy-1,4-benzoquinone. Reaction R13456. No gene is listed for this step.
(8) 2-Polyprenyl-3-methyl-6-methoxy-1,4-benzoquinone => 2-Polyprenyl-3-methyl-5-hydroxy-6-methoxy-1,4-benzoquinone. 2-Polyprenyl-3-methyl-6-methoxy-1,4-benzoquinone + NADH + Oxygen <=> 2-Polyprenyl-3-methyl-5-hydroxy-6-methoxy-1,4-benzoquinone + NAD+ + H2O (R13408, EC 1.14.13.253). Catalysed by 3-demethoxyubiquinone 3-hydroxylase (NADH): 120489352, coq7 (120491296).
(9) 2-Polyprenyl-3-methyl-5-hydroxy-6-methoxy-1,4-benzoquinone <=> Ubiquinone. 2-Polyprenyl-3-methyl-5-hydroxy-6-methoxy-1,4-benzoquinone + S-Adenosyl-L-methionine <=> Ubiquinone + S-Adenosyl-L-homocysteine (R08781, EC 2.1.1.64). Catalysed by polyprenyldihydroxybenzoate methyltransferase / 3-demethylubiquinol 3-O-methyltransferase: coq3.

## Further reactions
* 5-Methoxy-2-methyl-3-(all-trans-polyprenyl)benzene-1,4-diol => 3-Demethylubiquinol. 5-Methoxy-2-methyl-3-(all-trans-polyprenyl)benzene-1,4-diol + Reduced acceptor + Oxygen <=> 3-Demethylubiquinol + Acceptor + H2O (R12067, EC 1.14.99.60). Catalysed by 3-demethoxyubiquinol 3-hydroxylase: 120489352, coq7.
* Phylloquinol => Vitamin K1 epoxide. Gla protein + Vitamin K1 epoxide + H2O <=> Gla protein precursor + Phylloquinol + CO2 + Oxygen (R05144, EC 4.1.1.90). Catalysed by vitamin K-dependent gamma-carboxylase: ggcx (120481998).
* Vitamin K1 epoxide => Phylloquinone. Phylloquinone + Oxidized dithiothreitol + H2O <=> Vitamin K1 epoxide + Dithiothreitol (R03511, EC 1.17.4.4). Catalysed by vitamin-K-epoxide reductase (warfarin-sensitive): vkorc1 (120468976), vkorc1l1 (120471681).
* Links 2-Polyprenyl-3-methyl-6-methoxy-1,4-benzoquinone and 2-Polyprenyl-3-methyl-5-hydroxy-6-methoxy-1,4-benzoquinone. 2-Polyprenyl-3-methyl-6-methoxy-1,4-benzoquinone + Reduced acceptor + Oxygen <=> 2-Polyprenyl-3-methyl-5-hydroxy-6-methoxy-1,4-benzoquinone + Acceptor + H2O (R08775, EC 1.14.13.-). Catalysed by 3-demethoxyubiquinol 3-hydroxylase: 120489352, coq7.
* Menaquinol => 2,3-Epoxymenaquinone. 2,3-Epoxymenaquinone + Gla protein + H2O <=> Menaquinol + Gla protein precursor + CO2 + Oxygen (R09991, EC 4.1.1.90). Catalysed by vitamin K-dependent gamma-carboxylase: ggcx.
* 2,3-Epoxymenaquinone => Menaquinone. 2,3-Epoxymenaquinone + Dithiothreitol <=> Menaquinone + Oxidized dithiothreitol + H2O (R09992, EC 1.17.4.4). Catalysed by vitamin-K-epoxide reductase (warfarin-sensitive): vkorc1, vkorc1l1.
* L-Tyrosine => 3-(4-Hydroxyphenyl)pyruvate. L-Tyrosine + 2-Oxoglutarate <=> 3-(4-Hydroxyphenyl)pyruvate + L-Glutamate (R00734, EC 2.6.1.5). Catalysed by tyrosine aminotransferase: tat (120462039).
* 3-(4-Hydroxyphenyl)pyruvate => Homogentisate. 3-(4-Hydroxyphenyl)pyruvate + Oxygen <=> Homogentisate + CO2 (R02521, EC 1.13.11.27). Catalysed by 4-hydroxyphenylpyruvate dioxygenase: hpda (120471669), hpdb (120485484).
* 2-Hexaprenyl-3-methyl-5-hydroxy-6-methoxy-1,4-benzoquinone => Ubiquinone. 2-Hexaprenyl-3-methyl-5-hydroxy-6-methoxy-1,4-benzoquinone + S-Adenosyl-L-methionine <=> Ubiquinone-6 + S-Adenosyl-L-homocysteine (R02175, EC 2.1.1.64). Catalysed by polyprenyldihydroxybenzoate methyltransferase / 3-demethylubiquinol 3-O-methyltransferase: coq3.
* S-Adenosyl-L-methionine + 3-Demethylubiquinone-9 <=> S-Adenosyl-L-homocysteine + Ubiquinone-9 (R07235, EC 2.1.1.64). Catalysed by polyprenyldihydroxybenzoate methyltransferase / 3-demethylubiquinol 3-O-methyltransferase: coq3.
* 2-Polyprenyl-6-methoxyphenol + Oxygen <=> 2-Polyprenyl-6-methoxy-1,4-benzoquinone + H2O (R08773, EC 1.14.13.-). Catalysed by 4-hydroxy-3-polyprenylbenzoate 5-hydroxylase / 2-methoxy-6-polyprenylphenol 4-hydroxylase: coq6.
* 2-Polyprenyl-6-methoxy-1,4-benzoquinone + S-Adenosyl-L-methionine <=> 2-Polyprenyl-3-methyl-6-methoxy-1,4-benzoquinone + S-Adenosyl-L-homocysteine (R08774). Catalysed by 2-methoxy-6-polyprenyl-1,4-benzoquinol methylase: coq5.

## Modules complete in this genome
* Ubiquinone biosynthesis, eukaryotes, 4-hydroxybenzoate + polyprenyl-PP => ubiquinone (M00128)
